93222.14 (emmamglass/ProbioticsAndWomensHealth): Alanine, aspartate and glutamate metabolism
Organism: Pandoraea sputorum
24 reactions and 46 genes.
The model file names no subsystems; reactions are grouped by the subsystem or pathway that their identifiers have in BiGG, VMH, KEGG or MetaCyc, so a group may be only a fragment of its pathway.
Gene identifiers with a prefix, such as pspu:NA29_03520, appear to be sequence matches in KEGG and can belong to other species.

1. (S)-1-Pyrroline-5-Carboxylate:Nadp+ Oxidoreductase, EC 1.5.1.12
   1-Pyrroline-5-carboxylate + 2 H2O + NADP ⇌ NADPH + L-Glutamate + H+  (cytosol)
   Genes: pspu:NA29_03520

2. GOGAT, EC 1.4.1.13
   NADP + 2 L-Glutamate ⇌ NADPH + 2-Oxoglutarate + L-Glutamine + H+  (cytosol)
   Genes: pspu:NA29_02515 or pspu:NA29_02520 or cex:CSE_04160

3. Glutamate Dehydrogenase 2, EC 1.4.1.3, 1.4.1.4
   H2O + NADP + L-Glutamate ⇌ NADPH + NH3 + 2-Oxoglutarate + H+  (cytosol)
   Genes: pspu:NA29_02515 or pspu:NA29_08745 or pspu:NA29_02520 or cex:CSE_04160 or pspu:NA29_04380 or sacz:AOT14_29160

4. L-Glutamate:NAD+ oxidoreductase (deaminating), EC 1.4.1.2, 1.4.1.3, 1.4.1.4
   H2O + NAD + L-Glutamate ⇌ NADH + NH3 + 2-Oxoglutarate + H+  (cytosol)
   Genes: pspu:NA29_11200 or pspu:NA29_08745

5. Gaba Transaminase, EC 2.6.1.19
   GABA + 2-Oxoglutarate ⇌ L-Glutamate + 4-Oxobutanoate  (cytosol)
   Genes: nda:Ndas_4758 or pspu:NA29_11755

6. Glutamate-Ammonia Ligase, EC 6.3.1.2
   ATP + NH3 + L-Glutamate → ADP + Phosphate + L-Glutamine + H+  (cytosol)
   Genes: pspu:NA29_18150 or pspu:NA29_08510

7. GLUN, EC 3.5.1.2, 3.5.1.38, 6.3.5.4
   H2O + L-Glutamine → NH3 + L-Glutamate  (cytosol)
   Genes: pspu:NA29_22225 or haxi:HAALTHF_04080n or pspu:NA29_11480 or hht:F506_08165 or pspu:NA29_11470

8. Glucosamine--Fructose-6-Phosphate Aminotransferase (Isomerizing), EC 2.6.1.16
   L-Glutamine + D-fructose-6-phosphate ⇌ D-Glucosamine phosphate + L-Glutamate  (cytosol)
   Genes: pspu:NA29_05865 or red:roselon_00100 or pspu:NA29_20245

9. 1-Pyrroline-5-Carboxylate Dehydrogenase, EC 1.5.1.12
   2 H2O + NAD + 1-Pyrroline-5-carboxylate ⇌ NADH + L-Glutamate + H+  (cytosol)
   Genes: pspu:NA29_03520

10. 2-oxoglutarate-glutamate aminotransferase, EC 2.6.1.1
   2-Oxoglutarate + L-Aspartate ⇌ L-Glutamate + Oxaloacetate  (cytosol)
   Genes: halu:HUG12_01285

11. ALT, EC 2.6.1.2
   2-Oxoglutarate + L-Alanine ⇌ Pyruvate + L-Glutamate  (cytosol)
   Genes: ppnm:LV28_00740

12. Alanine--Glyoxylate Aminotransferase, EC 2.6.1.44
   L-Alanine + Glyoxalate ⇌ Pyruvate + Glycine  (cytosol)
   Genes: pspu:NA29_10420 or dia:Dtpsy_0414

13. L-Alanine:NAD+ oxidoreductase (deaminating), EC 1.4.1.1
   H2O + NAD + L-Alanine ⇌ NADH + NH3 + Pyruvate + H+  (cytosol)
   Genes: pspu:NA29_19910

14. 2-Oxosuccinamate amidohydrolase, EC 3.5.1.-, 3.5.1.3
   2-Oxosuccinamate + H2O ⇌ NH3 + Oxaloacetate  (cytosol)
   Genes: hgn:E6W36_08880

15. AS, EC 6.3.5.4
   H2O + ATP + L-Aspartate + L-Glutamine → PPi + AMP + L-Glutamate + 2 H+ + L-Asparagine  (cytosol)
   Genes: pox:MB84_21410

16. ASNN, EC 3.5.1.1, 3.5.1.38
   L-Asparagine + H2O → L-Aspartate + NH3  (cytosol)
   Genes: pspu:NA29_16085 or slau:SLA_1544 or oan:Oant_0630 or pspu:NA29_17755 or hht:F506_08165 or cyl:AA637_02175

17. Aspartate Racemase, EC 5.1.1.13
   L-Aspartate ⇌ D-Aspartate  (cytosol)
   Genes: pspu:NA29_11170 or pspu:NA29_21290

18. ARGSS, EC 6.3.4.5
   ATP + L-Aspartate + Citrulline → L-Argininosuccinate + PPi + AMP + 2 H+  (cytosol)
   Genes: pspu:NA29_05985

19. 2-(Nomega-L-arginino)succinate arginine-lyase (fumarate-forming), EC 4.3.2.1
   L-Argininosuccinate ⇌ L-Arginine + Fumarate  (cytosol)
   Genes: cbol:CGC65_22565 or pspu:NA29_21690 or pspu:NA29_16125

20. L-ASPARTATE-OXIDASE-RXN, EC 1.4.3.16, 1.4.3.2
   H2O + O2 + L-Aspartate → NH3 + H2O2 + Oxaloacetate  (cytosol)
   Genes: pspu:NA29_23995

21. L-Aspartate 4-Carboxy-Lyase (L-Alanine-Forming), EC 4.1.1.12
   L-Aspartate + H+ → CO2 + L-Alanine  (cytosol)
   Genes: pspu:NA29_20650

22. Succinate-Semialdehyde Dehydrogenase (Nad(P)+), EC 1.2.1.16, 1.2.1.79
   4-Oxobutanoate + H2O + NADP ⇌ NADPH + Succinate + 2 H+  (cytosol)
   Genes: pspu:NA29_09650 or pspu:NA29_15995 or pspu:NA29_10395 or pspu:NA29_16050 or pspu:NA29_11770 or pspu:NA29_22605

23. Succinate-semialdehyde dehydrogenase, EC 1.2.1.16, 1.2.1.24
   H2O + NAD + 4-Oxobutanoate ⇌ NADH + Succinate + 2 H+  (cytosol)
   Genes: pspu:NA29_09650 or pspu:NA29_15995 or pspu:NA29_10395 or pspu:NA29_16050 or pspu:NA29_11770 or pspu:NA29_22605

24. 2-Oxoglutaramate amidohydrolase, EC 3.5.1.-, 3.5.1.111, 3.5.1.3
   2-Oxoglutaramate + H2O ⇌ NH3 + 2-Oxoglutarate  (cytosol)
   Genes: hgn:E6W36_08880

Genes: pspu:NA29_02515, pspu:NA29_02520, cex:CSE_04160, pspu:NA29_08745, pspu:NA29_04380, sacz:AOT14_29160, pspu:NA29_16085, slau:SLA_1544, oan:Oant_0630, pspu:NA29_17755, hht:F506_08165, cyl:AA637_02175, pspu:NA29_11170, pspu:NA29_21290, pspu:NA29_11200, pspu:NA29_09650, pspu:NA29_15995, pspu:NA29_10395, pspu:NA29_16050, pspu:NA29_11770, pspu:NA29_22605, pspu:NA29_18150, pspu:NA29_08510, pspu:NA29_05985, pspu:NA29_22225, haxi:HAALTHF_04080n, pspu:NA29_11480, pspu:NA29_11470, cbol:CGC65_22565, pspu:NA29_21690, pspu:NA29_16125, pspu:NA29_10420, dia:Dtpsy_0414, pspu:NA29_05865, red:roselon_00100, pspu:NA29_20245, pspu:NA29_03520, nda:Ndas_4758, pspu:NA29_11755, halu:HUG12_01285, hgn:E6W36_08880, pspu:NA29_23995, pspu:NA29_19910, pox:MB84_21410, ppnm:LV28_00740, pspu:NA29_20650